Galactose metabolism in unclassified Ruminococcaceae (metagenomic species pangenome msp_0588)
Subsystem of Gut microbiome atlas model msp_0588, a genome-scale metabolic model of unclassified Ruminococcaceae (metagenomic species pangenome msp_0588). It holds 17 reactions.
The model file names no subsystems; reactions are grouped by the subsystem or pathway that their identifiers have in BiGG, VMH, KEGG or MetaCyc, so a group may be only a fragment of its pathway.

- UDP-glucose <-> UDP-galactose in the cytosol. UDPglucose 4-epimerase (EC 5.1.3.2), no gene assigned.
- UDP-glucose + D-Galactose 1-phosphate <-> UDP-galactose + Glucose-1-phosphate in the cytosol. UDPglucose:alpha-D-galactose-1-phosphate uridylyltransferase (EC 2.7.7.12), no gene assigned.
- H2O + Galactosylglycerol -> Glycerol + Galactose in the cytosol. Galactosylglycerol galactohydrolase (EC 3.2.1.22), no gene assigned.
- ATP + Galactose -> ADP + D-Galactose 1-phosphate in the cytosol. ATP:D-galactose 1-phosphotransferase (EC 2.7.1.6), no gene assigned.
- H2O + Galactinol -> Galactose + L-Inositol in the cytosol. 1-alpha-D-Galactosyl-myo-inositol galactohydrolase (EC 3.2.1.22), no gene assigned.
- H2O + Epimelibiose -> Galactose + D-Mannose in the cytosol. Epimelibiose galactohydrolase (EC 3.2.1.22), no gene assigned.
- H2O + Melibiitol -> Galactose + Sorbitol in the cytosol. Melibiitol galactohydrolase (EC 3.2.1.22), no gene assigned.
- ATP + D-Tagatose 6-phosphate -> ADP + D-Tagatose 1,6-biphosphate in the cytosol. ATP:D-tagatose-6-phosphate 1-phosphotransferase (EC 2.7.1.11, 2.7.1.144, 2.7.1.145, 2.7.1.56), no gene assigned.
- D-Tagatose 1,6-biphosphate <-> Glycerone-phosphate + Glyceraldehyde3-phosphate in the cytosol. D-Tagatose 1,6-bisphosphate triosephosphate lyase (EC 4.1.2.40), no gene assigned.
- ITP + D-Tagatose 6-phosphate <-> IDP + D-Tagatose 1,6-biphosphate in the cytosol. ITP:D-Tagatose 6-phosphate 1-phosphotransferase (EC 2.7.1.11), no gene assigned.
- CTP + D-Tagatose 6-phosphate -> CDP + D-Tagatose 1,6-biphosphate in the cytosol. CTP:D-Tagatose 6-phosphate 1-phosphotransferase (EC 2.7.1.11), no gene assigned.
- UTP + D-Tagatose 6-phosphate -> UDP + D-Tagatose 1,6-biphosphate in the cytosol. UTP:D-Tagatose 6-phosphate 1-phosphotransferase (EC 2.7.1.11), no gene assigned.
- H2O + Stachyose -> Galactose + Melitose in the cytosol. a-galactosidase (stachyose) (EC 3.2.1.22), no gene assigned.
- H2O + Melitose -> Sucrose + Galactose in the cytosol. Raffinose galactohydrolase (EC 3.2.1.22), no gene assigned.
- H2O + Sucrose -> D-Glucose + D-Fructose in the cytosol. alpha-D-Glucoside glucohydrolase (EC 3.2.1.20, 3.2.1.26, 3.2.1.48), no gene assigned.
- H2O + Manninotriose -> Galactose + Melibiose in the cytosol. rxn03838 (EC 3.2.1.22), no gene assigned.
- H2O + Melibiose -> D-Glucose + Galactose in the cytosol. alpha-D-Glucoside glucohydrolase (EC 3.2.1.20, 3.2.1.22), no gene assigned.